Transport, periplasmatic in Escherichia coli ERR2221401 (part 3 of 3)
Subsystem of AGORA2 Escherichia coli ERR2221401, a genome-scale metabolic model of Escherichia coli ERR2221401, version 2.01. It holds 462 reactions.

- D-Mannose 6-phosphate [periplasm] + 2 hydrogenphosphate [cytosol] => D-Mannose 6-phosphate [cytosol] + 2 hydrogenphosphate [periplasm]. Mannose-6-phosphate transport via phosphate antiport, periplasmatic, no gene assigned.
- mannotriose (beta-1,4) [extracellular space] <=> mannotriose (beta-1,4) [periplasm]. mannotriose (beta-1,4) diffusion extracellular to periplasm, no gene assigned.
- ATP [cytosol] + Water [cytosol] + mannotriose (beta-1,4) [periplasm] => ADP [cytosol] + proton [cytosol] + mannotriose (beta-1,4) [cytosol] + hydrogenphosphate [cytosol]. mannotriose transport via ABC transporter, periplasmatic, no gene assigned.
- D-Mannose [extracellular space] <=> D-Mannose [periplasm]. D-Mannose diffusion extracellular to periplasm, no gene assigned.
- ATP [cytosol] + Water [cytosol] + D-Mannose [periplasm] => ADP [cytosol] + proton [cytosol] + D-Mannose [cytosol] + hydrogenphosphate [cytosol]. mannose transport via ABC transporter, periplasmatic, no gene assigned.
- D-Mannose [periplasm] + Phosphoenolpyruvate [cytosol] => D-Mannose 6-phosphate [cytosol] + Pyruvate [cytosol]. D-mannose transport via PEP:Pyr PTS, periplasmatic, no gene assigned.
- Melibiose [extracellular space] <=> Melibiose [periplasm]. Melibiose diffusion extracellular to periplasm, no gene assigned.
- proton [periplasm] + Melibiose [periplasm] <=> proton [cytosol] + Melibiose [cytosol]. Melibiose transport in via symport, reversible, periplasmatic, no gene assigned.
- methanol [extracellular space] <=> methanol [periplasm]. methanol diffusion extracellular to periplasm, no gene assigned.
- L-methionyl-L-alanine [extracellular space] <=> L-methionyl-L-alanine [periplasm]. L-methionyl-L-alanine diffusion extracellular to periplasm, no gene assigned.
- ATP [cytosol] + Water [cytosol] + L-methionyl-L-alanine [periplasm] => ADP [cytosol] + proton [cytosol] + L-methionyl-L-alanine [cytosol] + hydrogenphosphate [cytosol]. L-methionyl-L-alanine transport via ABC system, periplasmatic, no gene assigned.
- L-methionine-R-sulfoxide [extracellular space] <=> L-methionine-R-sulfoxide [periplasm]. L-methionine-R-sulfoxide diffusion extracellular to periplasm, no gene assigned.
- ATP [cytosol] + Water [cytosol] + L-methionine-R-sulfoxide [periplasm] => ADP [cytosol] + proton [cytosol] + L-methionine-R-sulfoxide [cytosol] + hydrogenphosphate [cytosol]. L-methionine R-oxide transport via ABC system, periplasmatic, no gene assigned.
- L-Methionine Sulfoxide [extracellular space] <=> L-Methionine Sulfoxide [periplasm]. L-Methionine Sulfoxide diffusion extracellular to periplasm, no gene assigned.
- ATP [cytosol] + Water [cytosol] + L-Methionine Sulfoxide [periplasm] => ADP [cytosol] + proton [cytosol] + L-Methionine Sulfoxide [cytosol] + hydrogenphosphate [cytosol]. L-methionine S-oxide transport via ABC system, periplasmatic, no gene assigned.
- D-Methionine [extracellular space] <=> D-Methionine [periplasm]. D-Methionine diffusion extracellular to periplasm, no gene assigned.
- ATP [cytosol] + Water [cytosol] + D-Methionine [periplasm] => ADP [cytosol] + proton [cytosol] + D-Methionine [cytosol] + hydrogenphosphate [cytosol]. D-methionine transport via ABC system, periplasmatic, no gene assigned.
- L-methionine [extracellular space] <=> L-methionine [periplasm]. L-methionine diffusion extracellular to periplasm, no gene assigned.
- ATP [cytosol] + Water [cytosol] + L-methionine [periplasm] => ADP [cytosol] + proton [cytosol] + L-methionine [cytosol] + hydrogenphosphate [cytosol]. L-methionine transport via ABC system, periplasmatic, no gene assigned.
- magnesium [extracellular space] <=> magnesium [periplasm]. magnesium diffusion extracellular to periplasm, no gene assigned.
- ATP [cytosol] + Water [cytosol] + magnesium [periplasm] => ADP [cytosol] + proton [cytosol] + magnesium [cytosol] + hydrogenphosphate [cytosol]. magnesium transport via ABC system, periplasmatic, no gene assigned.
- magnesium [cytosol] <=> magnesium [periplasm]. magnesium transport in/out via permease (no H+), periplasmatic, no gene assigned.
- Menaquinone 8 [cytosol] <=> Menaquinone 8 [periplasm]. Menaquinone Secretion/ Uptake (Menaquinone 8), periplasmatic, no gene assigned.
- Menaquinone 8 [extracellular space] <=> Menaquinone 8 [periplasm]. Menaquinone 8 diffusion extracellular to periplasm, no gene assigned.
- Mn2+ [extracellular space] <=> Mn2+ [periplasm]. Mn2+ diffusion extracellular to periplasm, no gene assigned.
- ATP [cytosol] + Water [cytosol] + Mn2+ [periplasm] => ADP [cytosol] + proton [cytosol] + Mn2+ [cytosol] + hydrogenphosphate [cytosol]. manganese transport via ABC system, periplasmatic, no gene assigned.
- proton [periplasm] + Mn2+ [periplasm] => proton [cytosol] + Mn2+ [cytosol]. manganese transport in via proton symport, periplasmatic, no gene assigned.
- D-Mannitol [extracellular space] <=> D-Mannitol [periplasm]. D-Mannitol diffusion extracellular to periplasm, no gene assigned.
- D-Mannitol [periplasm] + Phosphoenolpyruvate [cytosol] => D-Mannitol 1-phosphate [cytosol] + Pyruvate [cytosol]. mannitol transport via PEP:Pyr PTS, periplasmatic, no gene assigned.
- 3-(n-Morpholino)Propanesulfonic Acid [extracellular space] <=> 3-(n-Morpholino)Propanesulfonic Acid [periplasm]. 3-(n-Morpholino)Propanesulfonic Acid diffusion extracellular to periplasm, no gene assigned.
- ATP [cytosol] + Water [cytosol] + 3-(n-Morpholino)Propanesulfonic Acid [periplasm] => ADP [cytosol] + proton [cytosol] + 3-(n-Morpholino)Propanesulfonic Acid [cytosol] + hydrogenphosphate [cytosol]. MOPS transport via ABC system, periplasmatic, no gene assigned.
- Menaquinone 7 [cytosol] => Menaquinone 7 [periplasm]. Menaquinone 7 secretion, periplasmatic, no gene assigned.
- Menaquinone 7 [extracellular space] <=> Menaquinone 7 [periplasm]. Menaquinone 7 diffusion extracellular to periplasm, no gene assigned.
- methanesulfonate [extracellular space] <=> methanesulfonate [periplasm]. methanesulfonate diffusion extracellular to periplasm, no gene assigned.
- ATP [cytosol] + Water [cytosol] + methanesulfonate [periplasm] => ADP [cytosol] + proton [cytosol] + methanesulfonate [cytosol] + hydrogenphosphate [cytosol]. methanesulfonate transport via ABC system (periplasm), periplasmatic, no gene assigned.
- 5-Methyltetrahydrofolate [cytosol] => 5-Methyltetrahydrofolate [periplasm]. Transport of Thf, Extracellular , periplasmatic, no gene assigned.
- Sodium [extracellular space] <=> Sodium [periplasm]. Sodium diffusion extracellular to periplasm, no gene assigned.
- proton [cytosol] + Nicotinate [cytosol] <=> proton [periplasm] + Nicotinate [periplasm]. Nicotinic acid transport by proton symport reversible, periplasmatic, no gene assigned.
- Nicotinate [extracellular space] <=> Nicotinate [periplasm]. Nicotinate diffusion extracellular to periplasm, no gene assigned.
- proton [periplasm] + Sodium [cytosol] <=> proton [cytosol] + Sodium [periplasm]. Sodium Proton Antiporter (H:Na Is 1:1), periplasmatic, no gene assigned.
- proton [cytosol] + Nicotinamide [cytosol] <=> proton [periplasm] + Nicotinamide [periplasm]. Nicotinamide transport by proton symport reversible, periplasmatic, no gene assigned.
- Nicotinamide [extracellular space] <=> Nicotinamide [periplasm]. Nicotinamide diffusion extracellular to periplasm, no gene assigned.
- Ammonium [periplasm] <=> Ammonium [cytosol]. Transport of Ammonium ion, periplasmatic, no gene assigned.
- Ammonium [extracellular space] <=> Ammonium [periplasm]. Ammonium diffusion extracellular to periplasm, no gene assigned.
- NMN [extracellular space] <=> NMN [periplasm]. NMN diffusion extracellular to periplasm, no gene assigned.
- NMN [periplasm] => NMN [cytosol]. NMN permease, periplasmatic, no gene assigned.
- Nitrite [extracellular space] <=> Nitrite [periplasm]. Nitrite diffusion extracellular to periplasm, no gene assigned.
- proton [periplasm] + Nitrite [periplasm] => proton [cytosol] + Nitrite [cytosol]. nitrite transport in via proton symport, irreversible, periplasmatic, no gene assigned.
- Nitrate [extracellular space] <=> Nitrate [periplasm]. Nitrate diffusion extracellular to periplasm, no gene assigned.
- ATP [cytosol] + Water [cytosol] + Nitrate [periplasm] => ADP [cytosol] + proton [cytosol] + Nitrate [cytosol] + hydrogenphosphate [cytosol]. nitrate transport via ABC system, periplasmatic (EC 3.6.3.26), no gene assigned.
- O2 [periplasm] => O2 [cytosol]. O2 transport in via diffusion, periplasmatic, no gene assigned.
- O2 [extracellular space] <=> O2 [periplasm]. O2 diffusion extracellular to periplasm, no gene assigned.
- octadecanoate (n-C18:0) [extracellular space] <=> octadecanoate (n-C18:0) [periplasm]. octadecanoate (n-C18:0) diffusion extracellular to periplasm, no gene assigned.
- proton [periplasm] + octadecanoate (n-C18:0) [periplasm] => proton [cytosol] + octadecanoate (n-C18:0) [cytosol]. Octadecanoate transport via proton symport, periplasmatic, no gene assigned.
- phenylacetate [extracellular space] <=> phenylacetate [periplasm]. phenylacetate diffusion extracellular to periplasm, no gene assigned.
- proton [periplasm] + phenylacetate [periplasm] <=> proton [cytosol] + phenylacetate [cytosol]. phenylacetate transport in via proton symporter, periplasmatic, no gene assigned.
- Lead [extracellular space] <=> Lead [periplasm]. Lead diffusion extracellular to periplasm, no gene assigned.
- ATP [cytosol] + Water [cytosol] + Lead [cytosol] => ADP [cytosol] + proton [cytosol] + Lead [periplasm] + hydrogenphosphate [cytosol]. Lead (Pb+2) ABC transporter, periplasmatic, no gene assigned.
- Protoheme [extracellular space] <=> Protoheme [periplasm]. Protoheme diffusion extracellular to periplasm, no gene assigned.
- ATP [cytosol] + Water [cytosol] + Protoheme [periplasm] => ADP [cytosol] + proton [cytosol] + Protoheme [cytosol] + hydrogenphosphate [cytosol]. Heme transport via ABC system, periplasmatic, no gene assigned.
- L-phenylalanine [extracellular space] <=> L-phenylalanine [periplasm]. L-phenylalanine diffusion extracellular to periplasm, no gene assigned.
- proton [periplasm] + L-phenylalanine [periplasm] <=> proton [cytosol] + L-phenylalanine [cytosol]. L-phenylalanine reversible transport via proton symport, periplasmatic, no gene assigned.
- ATP [cytosol] + Water [cytosol] + hydrogenphosphate [periplasm] => ADP [cytosol] + proton [cytosol] + 2 hydrogenphosphate [cytosol]. phosphate transport via ABC system, periplasmatic, no gene assigned.
- proton [periplasm] + hydrogenphosphate [periplasm] => proton [cytosol] + hydrogenphosphate [cytosol]. PIt6b irreversible, periplasmatic, no gene assigned.
- 3 Sodium [periplasm] + hydrogenphosphate [periplasm] => 3 Sodium [cytosol] + hydrogenphosphate [cytosol]. PIt7ir, periplasmatic, no gene assigned.
- hydrogenphosphate [extracellular space] <=> hydrogenphosphate [periplasm]. hydrogenphosphate diffusion extracellular to periplasm, no gene assigned.
- (R)-Pantothenate [extracellular space] <=> (R)-Pantothenate [periplasm]. (R)-Pantothenate diffusion extracellular to periplasm, no gene assigned.
- Sodium [periplasm] + (R)-Pantothenate [periplasm] => Sodium [cytosol] + (R)-Pantothenate [cytosol]. Pantothenate sodium symporter, periplasmatic, no gene assigned.
- proton [cytosol] + Propionate [cytosol] <=> proton [periplasm] + Propionate [periplasm]. Propionate transport via proton symport reversible, periplasmatic, no gene assigned.
- Propionate [extracellular space] <=> Propionate [periplasm]. propionate diffusion extracellular to periplasm, no gene assigned.
- proton [cytosol] + Diphosphate [cytosol] => proton [periplasm] + Diphosphate [periplasm]. Diphosphate export via proton symport, periplasmatic, no gene assigned.
- Diphosphate [extracellular space] <=> Diphosphate [periplasm]. Diphosphate diffusion extracellular to periplasm, no gene assigned.
- Phenylpropanoate [extracellular space] <=> Phenylpropanoate [periplasm]. Phenylpropanoate diffusion extracellular to periplasm, no gene assigned.
- proton [periplasm] + Phenylpropanoate [periplasm] <=> proton [cytosol] + Phenylpropanoate [cytosol]. 3-phenylpropionate transport via proton symport, reversible, periplasmatic, no gene assigned.
- L-proline [extracellular space] <=> L-proline [periplasm]. L-proline diffusion extracellular to periplasm, no gene assigned.
- L-proline [periplasm] <=> L-proline [cytosol]. Transport of Proline via Pat4, periplasmatic, no gene assigned.
- ATP [cytosol] + Water [cytosol] + L-proline [periplasm] => ADP [cytosol] + proton [cytosol] + hydrogenphosphate [cytosol] + L-proline [cytosol]. L-proline transport via ABC system, periplasmatic, no gene assigned.
- proton [periplasm] + L-proline [periplasm] => proton [cytosol] + L-proline [cytosol]. L proline transport in via proton symport, periplasmatic, no gene assigned.
- Sodium [periplasm] + L-proline [periplasm] => Sodium [cytosol] + L-proline [cytosol]. Na+/Proline-L Symporter, periplasmatic, no gene assigned.
- Pyridoxamine [extracellular space] <=> Pyridoxamine [periplasm]. Pyridoxamine diffusion extracellular to periplasm, no gene assigned.
- ATP [cytosol] + Water [cytosol] + Pyridoxamine [periplasm] => ADP [cytosol] + proton [cytosol] + hydrogenphosphate [cytosol] + Pyridoxamine [cytosol]. Pyridoxamine transport via ECF transporter, periplasmatic, no gene assigned.
- Pyridoxine [extracellular space] <=> Pyridoxine [periplasm]. Pyridoxine diffusion extracellular to periplasm, no gene assigned.
- ATP [cytosol] + Water [cytosol] + Pyridoxine [periplasm] => ADP [cytosol] + proton [cytosol] + hydrogenphosphate [cytosol] + Pyridoxine [cytosol]. Pyridoxine transport via ECF transporter, periplasmatic, no gene assigned.
- Pyridoxal [extracellular space] <=> Pyridoxal [periplasm]. Pyridoxal diffusion extracellular to periplasm, no gene assigned.
- ATP [cytosol] + Water [cytosol] + Pyridoxal [periplasm] => ADP [cytosol] + proton [cytosol] + hydrogenphosphate [cytosol] + Pyridoxal [cytosol]. Pyridoxal transport via ECF transporter, periplasmatic, no gene assigned.
- Ubiquinone-8 [extracellular space] <=> Ubiquinone-8 [periplasm]. Ubiquinone-8 diffusion extracellular to periplasm, no gene assigned.
- Riboflavin [extracellular space] <=> Riboflavin [periplasm]. Riboflavin diffusion extracellular to periplasm, no gene assigned.
- proton [periplasm] + Riboflavin [periplasm] <=> proton [cytosol] + Riboflavin [cytosol]. riboflavin transport in via proton symport reversible, periplasmatic, no gene assigned.
- D-ribose [extracellular space] <=> D-ribose [periplasm]. D-ribose diffusion extracellular to periplasm, no gene assigned.
- ATP [cytosol] + Water [cytosol] + D-ribose [periplasm] => ADP [cytosol] + proton [cytosol] + hydrogenphosphate [cytosol] + D-ribose [cytosol]. D-ribose transport via ABC system, periplasmatic (EC 3.6.3.17), no gene assigned.
- ATP [cytosol] + Water [cytosol] + D-ribose [cytosol] => ADP [cytosol] + proton [cytosol] + hydrogenphosphate [cytosol] + D-ribose [periplasm]. D-ribose transport out via ABC system, periplasmatic, no gene assigned.
- L-Rhamnose [extracellular space] <=> L-Rhamnose [periplasm]. L-Rhamnose diffusion extracellular to periplasm, no gene assigned.
- proton [periplasm] + L-Rhamnose [periplasm] <=> proton [cytosol] + L-Rhamnose [cytosol]. L-rhamnose transport via proton symport, periplasmatic, no gene assigned.
- Salicin [extracellular space] <=> Salicin [periplasm]. Salicin diffusion extracellular to periplasm, no gene assigned.
- Phosphoenolpyruvate [cytosol] + Salicin [periplasm] => Pyruvate [cytosol] + Salicin 6-phosphate [cytosol]. salicin transport via PEP:Pyr PTS, periplasmatic, no gene assigned.
- D-glucitol [extracellular space] <=> D-glucitol [periplasm]. D-glucitol diffusion extracellular to periplasm, no gene assigned.
- Phosphoenolpyruvate [cytosol] + D-glucitol [periplasm] => Pyruvate [cytosol] + D-Sorbitol 6-phosphate [cytosol]. D sorbitol transport via PEPPyr PTS, periplasmatic, no gene assigned.
- D-serine [extracellular space] <=> D-serine [periplasm]. D-serine diffusion extracellular to periplasm, no gene assigned.
- proton [periplasm] + D-serine [periplasm] <=> proton [cytosol] + D-serine [cytosol]. d_Serine transport via proton symport, periplasmatic, no gene assigned.
- L-serine [extracellular space] <=> L-serine [periplasm]. L-serine diffusion extracellular to periplasm, no gene assigned.
- proton [periplasm] + L-serine [periplasm] <=> proton [cytosol] + L-serine [cytosol]. L-serine reversible transport via proton symport, periplasmatic, no gene assigned.
- Siroheme [extracellular space] <=> Siroheme [periplasm]. Siroheme diffusion extracellular to periplasm, no gene assigned.
- ATP [cytosol] + Water [cytosol] + Siroheme [periplasm] => ADP [cytosol] + proton [cytosol] + hydrogenphosphate [cytosol] + Siroheme [cytosol]. Siroheme transport via ABC system, periplasmatic, no gene assigned.
- sulfate [extracellular space] <=> sulfate [periplasm]. sulfate diffusion extracellular to periplasm, no gene assigned.
- proton [periplasm] + sulfate [periplasm] <=> proton [cytosol] + sulfate [cytosol]. sulfate transport in via proton symport, periplasmatic, no gene assigned.
- ATP [cytosol] + Water [cytosol] + sulfate [periplasm] => ADP [cytosol] + proton [cytosol] + hydrogenphosphate [cytosol] + sulfate [cytosol]. sulfate transport via ABC system, periplasmatic (EC 3.6.3.25), no gene assigned.
- Spermidine [extracellular space] <=> Spermidine [periplasm]. Spermidine diffusion extracellular to periplasm, no gene assigned.
- ATP [cytosol] + Water [cytosol] + Spermidine [periplasm] => ADP [cytosol] + proton [cytosol] + hydrogenphosphate [cytosol] + Spermidine [cytosol]. spermidine transport via ABC system, periplasmatic (EC 3.6.3.31), no gene assigned.
- Sucrose [extracellular space] <=> Sucrose [periplasm]. Sucrose diffusion extracellular to periplasm, no gene assigned.
- Phosphoenolpyruvate [cytosol] + Sucrose [periplasm] => Pyruvate [cytosol] + Sucrose 6-phosphate [cytosol]. sucrose transport via PEP:Pyr PTS, periplasmatic, no gene assigned.
- sulfoacetate [extracellular space] <=> sulfoacetate [periplasm]. sulfoacetate diffusion extracellular to periplasm, no gene assigned.
- ATP [cytosol] + Water [cytosol] + sulfoacetate [periplasm] => ADP [cytosol] + proton [cytosol] + hydrogenphosphate [cytosol] + sulfoacetate [cytosol]. sulfoacetate transport via ABC system, periplasmatic, no gene assigned.
- D-Tagaturonate [extracellular space] <=> D-Tagaturonate [periplasm]. D-Tagaturonate diffusion extracellular to periplasm, no gene assigned.
- ATP [cytosol] + Water [cytosol] + D-Tagaturonate [periplasm] => ADP [cytosol] + proton [cytosol] + hydrogenphosphate [cytosol] + D-Tagaturonate [cytosol]. D-Tagaturonate transport via ABC system, periplasmatic, no gene assigned.
- Taurine [extracellular space] <=> Taurine [periplasm]. Taurine diffusion extracellular to periplasm, no gene assigned.
- ATP [cytosol] + Water [cytosol] + Taurine [periplasm] => ADP [cytosol] + proton [cytosol] + hydrogenphosphate [cytosol] + Taurine [cytosol]. taurine transport via ABC system, periplasmatic (EC 3.6.3.36), no gene assigned.
- 5,6,7,8-Tetrahydrofolate [cytosol] => 5,6,7,8-Tetrahydrofolate [periplasm]. Tetrahydrofolate secretion, periplasmatic, no gene assigned.
- 5,6,7,8-Tetrahydrofolate [extracellular space] <=> 5,6,7,8-Tetrahydrofolate [periplasm]. 5,6,7,8-Tetrahydrofolate diffusion extracellular to periplasm, no gene assigned.
- Thiamin [extracellular space] <=> Thiamin [periplasm]. Thiamin diffusion extracellular to periplasm, no gene assigned.
- ATP [cytosol] + Water [cytosol] + Thiamin [periplasm] => ADP [cytosol] + proton [cytosol] + hydrogenphosphate [cytosol] + Thiamin [cytosol]. thiamine transport via ABC system, periplasmatic, no gene assigned.
- Thiamin [cytosol] => Thiamin [periplasm]. Thiamine export via diffusion, periplasmatic, no gene assigned.
- L-threonine [extracellular space] <=> L-threonine [periplasm]. L-threonine diffusion extracellular to periplasm, no gene assigned.
- proton [periplasm] + L-threonine [periplasm] <=> proton [cytosol] + L-threonine [cytosol]. L-threonine reversible transport via proton symport, periplasmatic, no gene assigned.
- Thymidine [extracellular space] <=> Thymidine [periplasm]. Thymidine diffusion extracellular to periplasm, no gene assigned.
- proton [periplasm] + Thymidine [periplasm] <=> proton [cytosol] + Thymidine [cytosol]. Thymidine Transport in via Proton Symport Reversible, periplasmatic, no gene assigned.
- Sodium [periplasm] + Thymidine [periplasm] => Sodium [cytosol] + Thymidine [cytosol]. Thymidine Transport in via Sodium Symport, periplasmatic, no gene assigned.
- Trimethylamine N-oxide [extracellular space] <=> Trimethylamine N-oxide [periplasm]. Trimethylamine N-oxide diffusion extracellular to periplasm, no gene assigned.
- trimethylamine [extracellular space] <=> trimethylamine [periplasm]. trimethylamine diffusion extracellular to periplasm, no gene assigned.
- Trehalose [extracellular space] <=> Trehalose [periplasm]. Trehalose diffusion extracellular to periplasm, no gene assigned.
- Phosphoenolpyruvate [cytosol] + Trehalose [periplasm] => Pyruvate [cytosol] + alpha,alpha-Trehalose 6-phosphate [cytosol]. trehalose transport via PEP:Pyr PTS, periplasmatic (EC 2.7.1.69), no gene assigned.
- L-tryptophan [extracellular space] <=> L-tryptophan [periplasm]. L-tryptophan diffusion extracellular to periplasm, no gene assigned.
- proton [periplasm] + L-tryptophan [periplasm] <=> proton [cytosol] + L-tryptophan [cytosol]. L-tryptophan reversible transport via proton symport, periplasmatic, no gene assigned.
- thiosulfate(2-) [extracellular space] <=> thiosulfate(2-) [periplasm]. thiosulfate(2-) diffusion extracellular to periplasm, no gene assigned.
- ATP [cytosol] + Water [cytosol] + thiosulfate(2-) [periplasm] => ADP [cytosol] + proton [cytosol] + hydrogenphosphate [cytosol] + thiosulfate(2-) [cytosol]. thiosulfate transport via ABC system, periplasmatic (EC 3.6.3.25), no gene assigned.
- tetradecanoate (n-C14:0) [extracellular space] <=> tetradecanoate (n-C14:0) [periplasm]. tetradecanoate (n-C14:0) diffusion extracellular to periplasm, no gene assigned.
- proton [periplasm] + tetradecanoate (n-C14:0) [periplasm] => proton [cytosol] + tetradecanoate (n-C14:0) [cytosol]. Tetradecanoate transport via proton symport, periplasmatic, no gene assigned.
- L-tyrosine [extracellular space] <=> L-tyrosine [periplasm]. L-tyrosine diffusion extracellular to periplasm, no gene assigned.
- proton [periplasm] + L-tyrosine [periplasm] <=> proton [cytosol] + L-tyrosine [cytosol]. L-tyrosine reversible transport via proton symport, periplasmatic, no gene assigned.
- uracil [extracellular space] <=> uracil [periplasm]. uracil diffusion extracellular to periplasm, no gene assigned.
- proton [periplasm] + uracil [periplasm] => proton [cytosol] + uracil [cytosol]. uracil transport in via proton symport, periplasmatic, no gene assigned.
- Uridine [extracellular space] <=> Uridine [periplasm]. Uridine diffusion extracellular to periplasm, no gene assigned.
- proton [periplasm] + Uridine [periplasm] <=> proton [cytosol] + Uridine [cytosol]. Uridine Transport in via Proton Symport Reversible, periplasmatic, no gene assigned.
- Sodium [periplasm] + Uridine [periplasm] => Sodium [cytosol] + Uridine [cytosol]. Uridine Transport in via Sodium Symport, periplasmatic, no gene assigned.
- L-valine [extracellular space] <=> L-valine [periplasm]. L-valine diffusion extracellular to periplasm, no gene assigned.
- ATP [cytosol] + Water [cytosol] + L-valine [periplasm] => ADP [cytosol] + proton [cytosol] + hydrogenphosphate [cytosol] + L-valine [cytosol]. L-valine transport via ABC system, periplasmatic, no gene assigned.
- proton [periplasm] + L-valine [periplasm] <=> proton [cytosol] + L-valine [cytosol]. L-valine reversible transport via proton symport, periplasmatic, no gene assigned.
- Xanthine [extracellular space] <=> Xanthine [periplasm]. Xanthine diffusion extracellular to periplasm, no gene assigned.
- proton [periplasm] + Xanthine [periplasm] => proton [cytosol] + Xanthine [cytosol]. xanthine transport in via proton symport, periplasmatic, no gene assigned.
- xanthosine [extracellular space] <=> xanthosine [periplasm]. xanthosine diffusion extracellular to periplasm, no gene assigned.
- proton [periplasm] + xanthosine [periplasm] <=> proton [cytosol] + xanthosine [cytosol]. Xanthosine transport via proton symport (periplasm), periplasmatic, no gene assigned.
- aldehydo-D-xylose [extracellular space] <=> aldehydo-D-xylose [periplasm]. aldehydo-D-xylose diffusion extracellular to periplasm, no gene assigned.
- ATP [cytosol] + Water [cytosol] + aldehydo-D-xylose [periplasm] => ADP [cytosol] + proton [cytosol] + hydrogenphosphate [cytosol] + aldehydo-D-xylose [cytosol]. D-xylose transport via ABC system, periplasmatic, no gene assigned.
- aldehydo-D-xylose [periplasm] <=> aldehydo-D-xylose [cytosol]. D-Xylose Reversible Transport, periplasmatic, no gene assigned.
- Zinc [extracellular space] <=> Zinc [periplasm]. Zinc diffusion extracellular to periplasm, no gene assigned.
- ATP [cytosol] + Water [cytosol] + Zinc [periplasm] => ADP [cytosol] + proton [cytosol] + hydrogenphosphate [cytosol] + Zinc [cytosol]. zinc transport via ABC system, periplasmatic (EC 3.6.3.5), no gene assigned.